# Sphingolipid metabolism - Solenopsis invicta (red fire ant)
KEGG pathway soc00600
Organism: Solenopsis invicta (red fire ant) (Eukaryotes > Animals > Insects > Hymenoptera)
The steps and any description are KEGG's general ones. This genome's genes are matched to them by orthology.
Class: Metabolism > Lipid metabolism

Sphingosine biosynthesis (module M00099, complete in this genome)
1) Palmitoyl-CoA => 3-Dehydrosphinganine. Palmitoyl-CoA + L-Serine <=> 3-Dehydrosphinganine + CoA + CO2 (R01281, EC 2.3.1.50). Catalysed by serine palmitoyltransferase: lace (105195080), 105197497, Spt-I (105202703).
2) 3-Dehydrosphinganine => Sphinganine. Sphinganine + NADP+ <=> 3-Dehydrosphinganine + NADPH + H+ (R02978, EC 1.1.1.102). Catalysed by 3-dehydrosphinganine reductase: Kdsr (105194475).
3) Sphinganine => Dihydroceramide. Acyl-CoA + Sphinganine <=> CoA + Dihydroceramide (R06517, EC 2.3.1.291). Catalysed by sphingoid base N-palmitoyltransferase: schlank (105202455), 105202760.
4) Dihydroceramide => N-Acylsphingosine. Dihydroceramide + 2 Ferrocytochrome b5 + Oxygen + 2 H+ <=> N-Acylsphingosine + 2 Ferricytochrome b5 + 2 H2O (R06519, EC 1.14.19.17). Catalysed by sphingolipid 4-desaturase/C4-monooxygenase: 105197389, ifc (105202448).
5) N-Acylsphingosine => Sphingosine. N-Acylsphingosine + H2O <=> Fatty acid + Sphingosine (R01494, EC 3.5.1.23). Catalysed by alkaline ceramidase: bwa (105202289); neutral ceramidase: CDase (105197211), 105203760.

Further reactions
Dihydroceramide => Sphinganine. Dihydroceramide + H2O <=> Fatty acid + Sphinganine (R06518, EC 3.5.1.23). Catalysed by neutral ceramidase: CDase, 105203760.
Phytoceramide => Phytosphingosine. Phytoceramide + H2O <=> Fatty acid + Phytosphingosine (R06528, EC 3.5.1.23). Catalysed by neutral ceramidase: CDase, 105203760.
N-Acylsphingosine <=> Sphingomyelin. N-Acylsphingosine + Phosphatidylcholine <=> Sphingomyelin + 1,2-Diacyl-sn-glycerol (R08969, EC 2.7.8.27). Catalysed by sphingomyelin synthase / ceramide phosphoethanolamine synthase / phosphatidylethanolamine phospholipase C: 105198487.
N-Acylsphingosine => Ceramide phosphoethanolamine. Phosphatidylethanolamine + N-Acylsphingosine <=> Ceramide phosphoethanolamine + 1,2-Diacyl-sn-glycerol (R13541, EC 2.7.8.48). Catalysed by sphingomyelin synthase / ceramide phosphoethanolamine synthase / phosphatidylethanolamine phospholipase C: 105198487.
Sphingosine => N-Acylsphingosine. Acyl-CoA + Sphingosine <=> CoA + N-Acylsphingosine (R01496, EC 2.3.1.291). Catalysed by sphingoid base N-palmitoyltransferase: schlank, 105202760.

Modules complete in this genome
Sphingosine biosynthesis (M00099)
Sphingosine degradation (M00100)
Ceramide biosynthesis (M00094)
